Chlorella Ohadii GEM (fayazsoleymani/c_ohadii_GEM): Cysteine and methionine metabolism
Organism: Chlorella ohadii
4 reactions and 9 genes.

1. L-cystathionine L-homocysteine-lyase (deaminating; pyruvate-forming) (R01286)
   L-cystathionine + H2O → ammonia + L-homocysteine + pyruvate  (cytoplasm)
   Genes: KAI7845889.1 or KAI7841270.1 or KAI7841107.1

2. L-alanine:2-oxobutanoate aminotransferase (R10992)
   L-alanine + 2-oxobutanoate → (S)-2-aminobutanoate + pyruvate  (mitochondrion)
   Genes: KAI7843702.1

3. L-Homoserine:NAD+ oxidoreductase_mitochondrion (R01773)
   H+ + NADH + L-aspartate 4-semialdehyde → NAD+ + L-homoserine  (mitochondrion)
   Genes: KAI7842466.1 or KAI7836463.1 or KAI7842465.1

4. O-Acetyl-L-homoserine succinate-lyase (adding cysteine)_chloroplast (R03217)
   acetate + L-cystathionine → L-cysteine + O-acetyl-L-homoserine  (chloroplast)
   Genes: KAI7839042.1 or KAI7840160.1 or KAI7841107.1

Genes: KAI7845889.1, KAI7841270.1, KAI7841107.1, KAI7843702.1, KAI7842466.1, KAI7836463.1, KAI7842465.1, KAI7839042.1, KAI7840160.1